A KEGG organism pathway
Organism: Colletotrichum destructivum (Eukaryotes > Fungi > Ascomycetes > Sordariomycetes)
Genes are placed on KEGG's reference pathway by orthology. The organism may not use every step.

Reaction sequence 1
1. (Glc)3 (GlcNAc)2 (Man)9 (Asn)1 => (Glc)2 (GlcNAc)2 (Man)9 (Asn)1. H2O + G00009 <=> beta-D-Glucose + G00171 (R05979, EC 3.2.1.106). Catalysed by mannosyl-oligosaccharide glucosidase: CDEST_11564 (87948064).
2. (Glc)2 (GlcNAc)2 (Man)9 (Asn)1 => (Glc)1 (GlcNAc)2 (Man)9 (Asn)1. H2O + G00171 <=> D-Glucose + G00010 (R05980, EC 3.2.1.207). Catalysed by mannosyl-oligosaccharide alpha-1,3-glucosidase: CDEST_04399 (87940902).
3. (Glc)1 (GlcNAc)2 (Man)9 (Asn)1 => (GlcNAc)2 (Man)9 (Asn)1. H2O + G00010 <=> D-Glucose + G00011 (R05981, EC 3.2.1.207). Catalysed by mannosyl-oligosaccharide alpha-1,3-glucosidase: CDEST_04399.
4. (GlcNAc)2 (Man)9 (Asn)1 => (GlcNAc)2 (Man)8 (Asn)1. H2O + G00011 <=> D-Mannose + G10694 (R06722, EC 3.2.1.209). Catalysed by endoplasmic reticulum Man9GlcNAc2 1,2-alpha-mannosidase: CDEST_03291 (87939794), CDEST_07909 (87944412).
5. (GlcNAc)2 (Man)8 (Asn)1 => (GlcNAc)2 (Man)5 (Asn)1. G10694 + 3 H2O <=> G00012 + 3 D-Mannose (R12479, EC 3.2.1.113). Catalysed by mannosyl-oligosaccharide alpha-1,2-mannosidase: CDEST_03625 (87940128), CDEST_04021 (87940524), CDEST_05252 (87941755), CDEST_05642 (87942145), CDEST_06936 (87943439), CDEST_11210 (87947710), CDEST_12296 (87948796), CDEST_13801 (87950301).

Reaction sequence 2
1. Dolichyl phosphate => N-Acetyl-D-glucosaminyldiphosphodolichol. UDP-N-acetyl-alpha-D-glucosamine + Dolichyl phosphate <=> UMP + N-Acetyl-D-glucosaminyldiphosphodolichol (R05969, EC 2.7.8.15). Catalysed by UDP-N-acetylglucosamine--dolichyl-phosphate N-acetylglucosaminephosphotransferase: CDEST_08590 (87945093).
2. N-Acetyl-D-glucosaminyldiphosphodolichol => N,N'-Chitobiosyldiphosphodolichol. UDP-N-acetyl-D-glucosamine + N-Acetyl-D-glucosaminyldiphosphodolichol <=> UDP + N,N'-Chitobiosyldiphosphodolichol (R05970, EC 2.4.1.141). Catalysed by beta-1,4-N-acetylglucosaminyltransferase: CDEST_07274 (87943777).
3. N,N'-Chitobiosyldiphosphodolichol => (GlcNAc)2 (Man)1 (PP-Dol)1. GDP-D-mannose + N,N'-Chitobiosyldiphosphodolichol <=> GDP + G00003 (R05972, EC 2.4.1.142). Catalysed by beta-1,4-mannosyltransferase: CDEST_11033 (87947533).
4. (GlcNAc)2 (Man)1 (PP-Dol)1 => (GlcNAc)2 (Man)2 (PP-Dol)1. GDP-D-mannose + G00003 <=> GDP + G00004 (R05973, EC 2.4.1.132). Catalysed by alpha-1,3/alpha-1,6-mannosyltransferase: CDEST_07423 (87943926).
5. (GlcNAc)2 (Man)2 (PP-Dol)1 => (GlcNAc)2 (Man)3 (PP-Dol)1. GDP-D-mannose + G00004 <=> GDP + G00005 (R06238, EC 2.4.1.257). Catalysed by alpha-1,3/alpha-1,6-mannosyltransferase: CDEST_07423.
6. (GlcNAc)2 (Man)3 (PP-Dol)1 => (GlcNAc)2 (Man)4 (PP-Dol)1. G00005 + GDP-D-mannose <=> G10526 + GDP (R06127, EC 2.4.1.131). Catalysed by alpha-1,2-mannosyltransferase: CDEST_06640 (87943143).
7. (GlcNAc)2 (Man)4 (PP-Dol)1 => (GlcNAc)2 (Man)5 (PP-Dol)1. G10526 + GDP-D-mannose <=> G00006 + GDP (R06128, EC 2.4.1.131). Catalysed by alpha-1,2-mannosyltransferase: CDEST_06640.
8. (GlcNAc)2 (Man)5 (PP-Dol)1 => (GlcNAc)2 (Man)6 (PP-Dol)1. Dolichyl phosphate D-mannose + G00006 <=> Dolichyl phosphate + G10595 (R06258, EC 2.4.1.258). Catalysed by alpha-1,3-mannosyltransferase: CDEST_10661 (87947161).
9. (GlcNAc)2 (Man)6 (PP-Dol)1 => (GlcNAc)2 (Man)7 (PP-Dol)1. Dolichyl phosphate D-mannose + G10595 <=> Dolichyl phosphate + G10596 (R06259, EC 2.4.1.259). Catalysed by alpha-1,2-mannosyltransferase: CDEST_10757 (87947257).
10. (GlcNAc)2 (Man)7 (PP-Dol)1 => (GlcNAc)2 (Man)8 (PP-Dol)1. Dolichyl phosphate D-mannose + G10596 <=> Dolichyl phosphate + G10597 (R06260, EC 2.4.1.260). Catalysed by alpha-1,6-mannosyltransferase: CDEST_02670 (87939173).
11. (GlcNAc)2 (Man)8 (PP-Dol)1 => (GlcNAc)2 (Man)9 (PP-Dol)1. Dolichyl phosphate D-mannose + G10597 <=> Dolichyl phosphate + G00007 (R06261, EC 2.4.1.261). Catalysed by alpha-1,2-mannosyltransferase: CDEST_10757.
12. From the substrate of step 1: Dolichyl phosphate => Dolichyl beta-D-glucosyl phosphate. UDP-glucose + Dolichyl phosphate <=> UDP + Dolichyl beta-D-glucosyl phosphate (R01005, EC 2.4.1.117). Catalysed by dolichyl-phosphate beta-glucosyltransferase: CDEST_05211 (87941714).
13. Dolichyl beta-D-glucosyl phosphate + (GlcNAc)2 (Man)9 (PP-Dol)1 => (Glc)1 (GlcNAc)2 (Man)9 (PP-Dol)1. Dolichyl D-glucosyl phosphate + G00007 <=> Dolichyl phosphate + G10598 (R06262, EC 2.4.1.267). Catalysed by alpha-1,3-glucosyltransferase: CDEST_02636 (87939139).
14. (Glc)1 (GlcNAc)2 (Man)9 (PP-Dol)1 => (Glc)2 (GlcNAc)2 (Man)9 (PP-Dol)1. Dolichyl D-glucosyl phosphate + G10598 <=> Dolichyl phosphate + G10599 (R06263, EC 2.4.1.265). Catalysed by alpha-1,3-glucosyltransferase: CDEST_01240 (87937743).
15. (Glc)2 (GlcNAc)2 (Man)9 (PP-Dol)1 => (Glc)3 (GlcNAc)2 (Man)9 (PP-Dol)1. Dolichyl D-glucosyl phosphate + G10599 <=> Dolichyl phosphate + G00008 (R06264, EC 2.4.1.256). Catalysed by alpha-1,2-glucosyltransferase: CDEST_10639 (87947139).

Further reactions
- (GlcNAc)4 (Man)3 (Asn)1 => (GlcNAc)5 (Man)3 (Asn)1. UDP-N-acetyl-D-glucosamine + G00015 <=> UDP + G00019 (R05986, EC 2.4.1.144). Catalysed by beta-1,4-mannosyl-glycoprotein beta-1,4-N-acetylglucosaminyltransferase: CDEST_03336 (87939839), CDEST_04609 (87941112).
- (Glc)3 (GlcNAc)2 (Man)9 (PP-Dol)1 + Protein asparagine => Dolichyl diphosphate + (Glc)3 (GlcNAc)2 (Man)9 (Asn)1. Protein asparagine + G00008 <=> Dolichyl diphosphate + G00009 (R05976, EC 2.4.99.18). Catalysed by dolichyl-diphosphooligosaccharide---protein glycosyltransferase: CDEST_09942 (87946444); dolichyl-diphosphooligosaccharide---protein glycosyltransferase subunit 1 (ribophorin I): CDEST_02983 (87939486); dolichyl-diphosphooligosaccharide---protein glycosyltransferase subunit 2 (ribophorin II): CDEST_12413 (87948913); dolichyl-diphosphooligosaccharide---protein glycosyltransferase subunit DAD1/OST2: CDEST_03069 (87939572); dolichyl-diphosphooligosaccharide---protein glycosyltransferase subunit 3/6: CDEST_14147 (87950647); dolichyl-diphosphooligosaccharide---protein glycosyltransferase subunit DDOST/WBP1: CDEST_07985 (87944488).
- GDP-mannose + Dolichyl phosphate => Dolichyl phosphate D-mannose. GDP-mannose + Dolichyl phosphate <=> GDP + Dolichyl phosphate D-mannose (R01009, EC 2.4.1.83). Catalysed by dolichol-phosphate mannosyltransferase: CDEST_09661 (87946164); dolichol phosphate-mannose biosynthesis regulatory protein: CDEST_01150 (87937653); dolichol-phosphate mannosyltransferase subunit 3: CDEST_11668 (87948168).
- Dolichyl diphosphate => Dolichyl phosphate. Dolichyl diphosphate + H2O <=> Dolichyl phosphate + Orthophosphate (R01004, EC 3.6.1.43). Catalysed by dolichyldiphosphatase: CDEST_04890 (87941393).
- Polyprenol => Dolichol. Dolichol + NADP+ <=> Polyprenol + NADPH + H+ (R12299, EC 1.3.1.94). Catalysed by 3-oxo-5-alpha-steroid 4-dehydrogenase 3 / polyprenol reductase: CDEST_00991 (87937494).
- ditrans,polycis-Polyprenal => Dolichal. Dolichal + NADP+ <=> ditrans,polycis-Polyprenal + NADPH + H+ (R13444, EC 1.3.1.94). Catalysed by 3-oxo-5-alpha-steroid 4-dehydrogenase 3 / polyprenol reductase: CDEST_00991.

Interactions and regulation (reference wiring, genes placed by orthology)
- Key: -> activation, -| inhibition, => induced expression, =| repressed expression, --- binding, -+- dissociation, ..> indirect effect, -/- lost interaction, ... state change.
- CDEST_03291/CDEST_07909 is linked to CDEST_03625 group (CDEST_03625, CDEST_04021, CDEST_05252, CDEST_05642, CDEST_06936, CDEST_11210, CDEST_12296, CDEST_13801) (relation type not given)

Compounds on the reference map, across all species
GDP-mannose; Dolichyl phosphate; Dolichol; Dolichyl diphosphate; Dolichyl beta-D-glucosyl phosphate; Protein asparagine; Dolichyl phosphate D-mannose; Polyprenol; ditrans,polycis-Polyprenal; Dolichal; N-Acetyl-D-glucosaminyldiphosphodolichol; N,N'-Chitobiosyldiphosphodolichol; (GlcNAc)2 (Man)1 (PP-Dol)1; (GlcNAc)2 (Man)2 (PP-Dol)1; (GlcNAc)2 (Man)3 (PP-Dol)1; (GlcNAc)2 (Man)5 (PP-Dol)1; (GlcNAc)2 (Man)9 (PP-Dol)1; (Glc)3 (GlcNAc)2 (Man)9 (PP-Dol)1; (Glc)3 (GlcNAc)2 (Man)9 (Asn)1; (Glc)1 (GlcNAc)2 (Man)9 (Asn)1; (GlcNAc)2 (Man)9 (Asn)1; (GlcNAc)2 (Man)5 (Asn)1; (GlcNAc)3 (Man)5 (Asn)1; (GlcNAc)3 (Man)3 (Asn)1; (GlcNAc)4 (Man)3 (Asn)1; Core fucose; (Gal)2 (GlcNAc)4 (LFuc)1 (Man)3 (Asn)1; DS 3; (GlcNAc)5 (Man)3 (Asn)1; (GlcNAc)5 (Man)3 (Asn)1; (GlcNAc)6 (Man)3 (Asn)1; (GlcNAc)7 (Man)3 (Asn)1; (Glc)2 (GlcNAc)2 (Man)9 (Asn)1; (GlcNAc)2 (Man)4 (PP-Dol)1; (GlcNAc)2 (Man)6 (PP-Dol)1; (GlcNAc)2 (Man)7 (PP-Dol)1; (GlcNAc)2 (Man)8 (PP-Dol)1; (Glc)1 (GlcNAc)2 (Man)9 (PP-Dol)1; (Glc)2 (GlcNAc)2 (Man)9 (PP-Dol)1; (GlcNAc)2 (Man)8 (Asn)1

Name of this pathway: N-Glycan biosynthesis - Colletotrichum destructivum
KEGG pathway cdet00510
Class: Metabolism > Glycan biosynthesis and metabolism

N-glycans or asparagine-linked glycans are major constituents of glycoproteins in eukaryotes. N-glycans are covalently attached to asparagine with the consensus sequence of Asn-X-Ser/Thr by an N-glycosidic bond, GlcNAc b1- Asn. Biosynthesis of N-glycans begins on the cytoplasmic face of the ER membrane with the transferase reaction of UDP-GlcNAc and the lipid-like precursor P-Dol (dolichol phosphate) to generate GlcNAc a1- PP-Dol. After sequential addition of monosaccharides by ALG glycosyltransferases, the N-glycan precursor is attached by the OST (oligosaccharyltransferase) complex to the polypeptide chain that is being synthesized and translocated through the ER membrane. The protein-bound N-glycan precursor is subsequently trimmed, extended, and modified in the ER and Golgi by a complex series of reactions catalyzed by membrane-bound glycosidases and glycosyltransferases. N-glycans thus synthesized are classified into three types: high-mannose type, complex type, and hybrid type. Defects in N-glycan biosynthesis lead to a variety of human diseases known as congenital disorders of glycosylation.

Modules complete in this genome
- N-glycosylation by oligosaccharyltransferase (M00072)
- N-glycan precursor trimming (M00073)

Related pathways
- Fructose and mannose metabolism; Other glycan degradation; Various types of N-glycan biosynthesis; Mannose type O-glycan biosynthesis; Amino sugar and nucleotide sugar metabolism; Glycosylphosphatidylinositol (GPI)-anchor biosynthesis; Terpenoid backbone biosynthesis
